Manes.09G136200 targets
Manihot esculenta, PlantRegMap

Method: promoter scan with the factor's binding motif, no further support

Genes with the motif in their promoter (335):
Manes.01G022900, Manes.01G025100, Manes.01G028700, Manes.01G040500, Manes.01G043600, Manes.01G046400, Manes.01G049200, Manes.01G056100, Manes.01G058600, Manes.01G060600, Manes.01G062000, Manes.01G069100, Manes.01G076900, Manes.01G081300, Manes.01G084500, Manes.01G087300, Manes.01G089300, Manes.01G095400, Manes.01G110300, Manes.01G122200, Manes.01G172900, Manes.01G182600, Manes.01G184100, Manes.01G190700, Manes.01G197500,
Manes.01G214700, Manes.02G011700, Manes.02G048000, Manes.02G055200, Manes.02G055600, Manes.02G063800, Manes.02G064900, Manes.02G066200, Manes.02G073100, Manes.02G079400, Manes.02G083300, Manes.02G084500, Manes.02G085900, Manes.02G089600, Manes.02G097700, Manes.02G110600, Manes.02G110800, Manes.02G122800, Manes.02G124600, Manes.02G151400, Manes.02G156000, Manes.02G162500, Manes.02G167900, Manes.02G176800, Manes.02G183900,
Manes.02G187100, Manes.02G199400, Manes.02G200800, Manes.02G201800, Manes.03G000400, Manes.03G034800, Manes.03G054900, Manes.03G062100, Manes.03G082600, Manes.03G092700, Manes.03G095200, Manes.03G098000, Manes.03G102800, Manes.03G110300, Manes.03G129700, Manes.03G163900, Manes.03G181300, Manes.03G189900, Manes.03G208500, Manes.03G209600, Manes.04G002700, Manes.04G011300, Manes.04G012200, Manes.04G013800, Manes.04G023300,
Manes.04G028100, Manes.04G031200, Manes.04G032200, Manes.04G036700, Manes.04G040300, Manes.04G042900, Manes.04G053600, Manes.04G067000, Manes.04G078300, Manes.04G086100, Manes.04G124200, Manes.04G135300, Manes.04G139900, Manes.04G142000, Manes.05G011000, Manes.05G036700, Manes.05G052100, Manes.05G058300, Manes.05G058400, Manes.05G059400, Manes.05G060300, Manes.05G061000, Manes.05G067500, Manes.05G067700, Manes.05G071600,
Manes.05G084300, Manes.05G098700, Manes.05G108400, Manes.05G145200, Manes.05G148200, Manes.05G162300, Manes.05G162900, Manes.05G168300, Manes.05G171400, Manes.05G183000, Manes.05G196500, Manes.05G198800, Manes.05G205300, Manes.06G000300, Manes.06G025000, Manes.06G034000, Manes.06G037000, Manes.06G047800, Manes.06G081500, Manes.06G083000, Manes.06G090500, Manes.06G100000, Manes.06G114100, Manes.06G147500, Manes.06G160500,
Manes.06G176400, Manes.06G177100, Manes.07G003200, Manes.07G004400, Manes.07G008500, Manes.07G010200, Manes.07G036700, Manes.07G041000, Manes.07G043000, Manes.07G050800, Manes.07G050900, Manes.07G061000, Manes.07G067900, Manes.07G070000, Manes.07G101400, Manes.07G103500, Manes.07G104600, Manes.07G107600, Manes.07G126000, Manes.08G009500, Manes.08G013000, Manes.08G018100, Manes.08G018500, Manes.08G018900, Manes.08G023800,
Manes.08G033500, Manes.08G046900, Manes.08G050200, Manes.08G052700, Manes.08G058700, Manes.08G073200, Manes.08G077300, Manes.08G101800, Manes.08G115300, Manes.08G145700, Manes.08G157300, Manes.08G163200, Manes.08G166600, Manes.08G170200, Manes.09G007600, Manes.09G036900, Manes.09G038900, Manes.09G039900, Manes.09G055600, Manes.09G061400, Manes.09G092400, Manes.09G099500, Manes.09G099600, Manes.09G100500, Manes.09G103000,
Manes.09G106800, Manes.09G107000, Manes.09G107500, Manes.09G114200, Manes.09G114900, Manes.09G124100, Manes.09G125500, Manes.09G126000, Manes.09G128300, Manes.09G134100, Manes.09G144500, Manes.09G149600, Manes.09G156600, Manes.09G158000, Manes.09G160800, Manes.09G168900, Manes.10G016400, Manes.10G030500, Manes.10G036200, Manes.10G039800, Manes.10G043600, Manes.10G050000, Manes.10G067800, Manes.10G086600, Manes.10G091500,
Manes.10G103200, Manes.10G104300, Manes.10G109900, Manes.10G114800, Manes.10G115800, Manes.10G122200, Manes.10G140600, Manes.11G006200, Manes.11G006800, Manes.11G027900, Manes.11G029300, Manes.11G030800, Manes.11G033200, Manes.11G045000, Manes.11G047400, Manes.11G063800, Manes.11G067700, Manes.11G084700, Manes.11G090700, Manes.11G097400, Manes.11G105900, Manes.11G114400, Manes.11G121000, Manes.11G134200, Manes.11G136600,
Manes.11G137200, Manes.11G149400, Manes.11G160000, Manes.11G160600, Manes.12G003400, Manes.12G032600, Manes.12G035000, Manes.12G050700, Manes.12G052000, Manes.12G053200, Manes.12G057200, Manes.12G059200, Manes.12G060000, Manes.12G060100, Manes.12G060200, Manes.12G087000, Manes.12G093200, Manes.12G099100, Manes.12G103900, Manes.12G131100, Manes.12G151100, Manes.13G000900, Manes.13G007800, Manes.13G012700, Manes.13G026700,
Manes.13G031300, Manes.13G031600, Manes.13G036100, Manes.13G132400, Manes.13G133400, Manes.14G047800, Manes.14G065400, Manes.14G068200, Manes.14G080400, Manes.14G089600, Manes.14G098500, Manes.14G104000, Manes.14G132000, Manes.14G158300, Manes.14G171000, Manes.15G003800, Manes.15G004500, Manes.15G010500, Manes.15G034900, Manes.15G043500, Manes.15G052800, Manes.15G054900, Manes.15G058600, Manes.15G068200, Manes.15G074600,
Manes.15G075300, Manes.15G101800, Manes.15G102800, Manes.15G104100, Manes.15G124300, Manes.15G126000, Manes.15G136700, Manes.15G152600, Manes.15G161300, Manes.15G182900, Manes.15G188900, Manes.16G012100, Manes.16G042600, Manes.16G071500, Manes.16G082700, Manes.16G085200, Manes.16G098200, Manes.16G098400, Manes.16G102800, Manes.16G103600, Manes.16G112000, Manes.16G134100, Manes.17G008000, Manes.17G023900, Manes.17G027400,
Manes.17G031400, Manes.17G041600, Manes.17G051300, Manes.17G052200, Manes.17G053800, Manes.17G054200, Manes.17G055000, Manes.17G058900, Manes.17G065700, Manes.17G066700, Manes.17G074400, Manes.17G090800, Manes.17G096300, Manes.17G099500, Manes.17G108400, Manes.17G110700, Manes.18G005100, Manes.18G032000, Manes.18G054600, Manes.18G058600, Manes.18G071600, Manes.18G080100, Manes.18G082100, Manes.18G093200, Manes.18G094800,
Manes.18G111100, Manes.18G111300, Manes.18G136200, Manes.18G137600, Manes.18G143100, Manes.S022200, Manes.S036000, Manes.S045500, Manes.S045700, Manes.S056400
